A KEGG organism pathway
Organism: Nitrosopumilus adriaticus (Prokaryotes > Archaea > Nitrososphaerota > Nitrosopumilus)
Derived from the reference map by orthology, which does not show that the pathway is active here.

Reaction sequence 1 (genes listed for only part of it)
Step 1: 5-Phospho-alpha-D-ribose 1-diphosphate <=> 1-(5-Phospho-D-ribosyl)-ATP. 1-(5-Phospho-D-ribosyl)-ATP + Diphosphate <=> ATP + 5-Phospho-alpha-D-ribose 1-diphosphate (R01071, EC 2.4.2.17). Catalysed by ATP phosphoribosyltransferase: hisG (NADRNF5_0332).
Step 2: 1-(5-Phospho-D-ribosyl)-ATP => Phosphoribosyl-AMP. Reaction R04035. No gene is listed for this step.
Step 3: Phosphoribosyl-AMP => 5-(5-Phospho-D-ribosylaminoformimino)-1-(5-phosphoribosyl)-imidazole-4-carboxamide. Phosphoribosyl-AMP + H2O <=> 5-(5-Phospho-D-ribosylaminoformimino)-1-(5-phosphoribosyl)-imidazole-4-carboxamide (R04037, EC 3.5.4.19). Catalysed by phosphoribosyl-AMP cyclohydrolase: hisI (NADRNF5_0340).
Step 4: 5-(5-Phospho-D-ribosylaminoformimino)-1-(5-phosphoribosyl)-imidazole-4-carboxamide <=> N-(5'-Phospho-D-1'-ribulosylformimino)-5-amino-1-(5''-phospho-D-ribosyl)-4-imidazolecarboxamide (R04640, EC 5.3.1.16). Catalysed by phosphoribosylformimino-5-aminoimidazole carboxamide ribotide isomerase: hisA (NADRNF5_0338).
Step 5: N-(5'-Phospho-D-1'-ribulosylformimino)-5-amino-1-(5''-phospho-D-ribosyl)-4-imidazolecarboxamide => D-erythro-1-(Imidazol-4-yl)glycerol 3-phosphate. N-(5'-Phospho-D-1'-ribulosylformimino)-5-amino-1-(5''-phospho-D-ribosyl)-4-imidazolecarboxamide + L-Glutamine <=> D-erythro-1-(Imidazol-4-yl)glycerol 3-phosphate + 1-(5'-Phosphoribosyl)-5-amino-4-imidazolecarboxamide + L-Glutamate (R04558, EC 4.3.2.10). Catalysed by imidazole glycerol-phosphate synthase subunit HisF: hisF (NADRNF5_0339); imidazole glycerol-phosphate synthase subunit HisH: hisH (NADRNF5_0337).
Step 6: D-erythro-1-(Imidazol-4-yl)glycerol 3-phosphate => 3-(Imidazol-4-yl)-2-oxopropyl phosphate. D-erythro-1-(Imidazol-4-yl)glycerol 3-phosphate <=> 3-(Imidazol-4-yl)-2-oxopropyl phosphate + H2O (R03457, EC 4.2.1.19). Catalysed by imidazoleglycerol-phosphate dehydratase: hisB (NADRNF5_0336).
Step 7: 3-(Imidazol-4-yl)-2-oxopropyl phosphate <=> L-Histidinol phosphate. L-Histidinol phosphate + 2-Oxoglutarate <=> 3-(Imidazol-4-yl)-2-oxopropyl phosphate + L-Glutamate (R03243, EC 2.6.1.9). Catalysed by histidinol-phosphate aminotransferase: NADRNF5_0334.
Step 8: L-Histidinol phosphate => L-Histidinol. Reaction R03013. No gene is listed for this step.
Step 9: L-Histidinol => L-Histidinal. L-Histidinol + NAD+ <=> L-Histidinal + NADH + H+ (R03012, EC 1.1.1.23). Catalysed by histidinol dehydrogenase: hisD (NADRNF5_0333).
Step 10: L-Histidinal => L-Histidine. L-Histidinal + H2O + NAD+ <=> L-Histidine + NADH + H+ (R01163, EC 1.1.1.23). Catalysed by histidinol dehydrogenase: hisD.

This pathway is Histidine metabolism - Nitrosopumilus adriaticus.
KEGG pathway nin00340
Class: Metabolism > Amino acid metabolism
